Protein modification > phosphorylation > CMGC protein kinase superfamily
Tarenaya hassleriana, MapMan bin assignment (PLAZA 5.0)

Identifier: 18.4.3
Parent bin: Protein modification > phosphorylation
Child terms with annotated genes: Protein modification > phosphorylation > CMGC protein kinase superfamily > CDK protein kinase families (29); Protein modification > phosphorylation > CMGC protein kinase superfamily > protein kinase (CLK/LAMMER) (3); Protein modification > phosphorylation > CMGC protein kinase superfamily > protein kinase (DYRK) (7); Protein modification > phosphorylation > CMGC protein kinase superfamily > protein kinase (GSK) (14); Protein modification > phosphorylation > CMGC protein kinase superfamily > protein kinase (SRPK) (6); Protein modification > phosphorylation > CMGC protein kinase superfamily > protein kinase (MAPK) (23); Protein modification > phosphorylation > CMGC protein kinase superfamily > protein kinase (RCK) (4); Protein modification > phosphorylation > CMGC protein kinase superfamily > protein kinase (STN) (3); Protein modification > phosphorylation > CMGC protein kinase superfamily > CK-II protein kinase heterodimer (10)

Protein modification > phosphorylation > CMGC protein kinase superfamily > CDK protein kinase families (29):
- THA.LOC104798934
- THA.LOC104801719
- THA.LOC104802820
- THA.LOC104805491
- THA.LOC104806330
- THA.LOC104807892
- THA.LOC104808034
- THA.LOC104810471
- THA.LOC104813010
- THA.LOC104813283
- THA.LOC104813885
- THA.LOC104813910
- THA.LOC104814556
- THA.LOC104815877
- THA.LOC104816830
- THA.LOC104818077
- THA.LOC104818174
- THA.LOC104818191
- THA.LOC104818409
- THA.LOC104818658
- THA.LOC104821511
- THA.LOC104822348
- THA.LOC104822578
- THA.LOC104823705
- THA.LOC104823745
- THA.LOC104823901
- THA.LOC104825029
- THA.LOC104825032
- THA.LOC104826034

Protein modification > phosphorylation > CMGC protein kinase superfamily > protein kinase (CLK/LAMMER) (3):
- THA.LOC104806589
- THA.LOC104818563
- THA.LOC104822549

Protein modification > phosphorylation > CMGC protein kinase superfamily > protein kinase (DYRK) (7):
- THA.LOC104805727
- THA.LOC104805951
- THA.LOC104810102
- THA.LOC104812183
- THA.LOC104821671
- THA.LOC104824317
- THA.LOC104825736

Protein modification > phosphorylation > CMGC protein kinase superfamily > protein kinase (GSK) (14):
THA.LOC104814098, THA.LOC104812878, THA.LOC104800836, THA.LOC104802773, THA.LOC104821083, THA.LOC104802019, THA.LOC104806161, THA.LOC104826227, THA.LOC104801457, THA.LOC104825931, THA.LOC104816818, THA.LOC104817274, THA.LOC104798432, THA.LOC104818750

Protein modification > phosphorylation > CMGC protein kinase superfamily > protein kinase (SRPK) (6):
THA.LOC104799525, THA.LOC104804297, THA.LOC104807424, THA.LOC104810887, THA.LOC104814811, THA.LOC104827495

Protein modification > phosphorylation > CMGC protein kinase superfamily > protein kinase (MAPK) (23):
- THA.LOC104800625
- THA.LOC104802277
- THA.LOC104802740
- THA.LOC104804142
- THA.LOC104805067
- THA.LOC104806631
- THA.LOC104807469
- THA.LOC104810423
- THA.LOC104810830
- THA.LOC104811365
- THA.LOC104812163
- THA.LOC104813920
- THA.LOC104814721
- THA.LOC104817028
- THA.LOC104817310
- THA.LOC104818787
- THA.LOC104820355
- THA.LOC104822585
- THA.LOC104823833
- THA.LOC104824146
- THA.LOC104824405
- THA.LOC104825041
- THA.LOC104825854

Protein modification > phosphorylation > CMGC protein kinase superfamily > protein kinase (RCK) (4):
THA.LOC104808801, THA.LOC104811001, THA.LOC104806970, THA.LOC104804635

Protein modification > phosphorylation > CMGC protein kinase superfamily > protein kinase (STN) (3):
THA.LOC104808195, THA.LOC104823324, THA.LOC104824620

Protein modification > phosphorylation > CMGC protein kinase superfamily > CK-II protein kinase heterodimer (10):
- THA.LOC104798346
- THA.LOC104802504
- THA.LOC104806683
- THA.LOC104807623
- THA.LOC104807626
- THA.LOC104807933
- THA.LOC104817184
- THA.LOC104819875
- THA.LOC104821234
- THA.LOC104827539
